K4C767
Organism: Solanum lycopersicum

Ligands in cell-cell communication lists:
SlMMP1: listed by PlantPhoneDB; from orthologs
SlMMP2: listed by PlantPhoneDB; from orthologs